L-homocysteine biosynthesis in Flavobacterium psychrolimnae

Class: Amino-acid biosynthesis. Proteins placed by automatic annotation (unreviewed entries).

Sub-pathway: L-homocysteine from S-adenosyl-L-homocysteine
Step 1 of 1: adenosylhomocysteinase (EC 3.13.2.1). Genes: ahcY (DR980_04525, A0A366B365)
  S-adenosyl-L-homocysteine + H2O = L-homocysteine + adenosine [RHEA:21708]
